Tetrahydrofolate interconversion in Brevundimonas basaltis

Class: One-carbon metabolism. Proteins placed by automatic annotation (unreviewed entries).

Member: glycine hydroxymethyltransferase (EC 2.1.2.1); D-alanine 2-hydroxymethyltransferase (EC 2.1.2.7). Genes: glyA (HNQ67_000405, A0A7W8MFS5)
  (6R)-5,10-methylene-5,6,7,8-tetrahydrofolate + glycine + H2O = (6S)-5,6,7,8-tetrahydrofolate + L-serine [RHEA:15481]
  (6R)-5,10-methylene-5,6,7,8-tetrahydrofolate + D-alanine + H2O = 2-methylserine + (6S)-5,6,7,8-tetrahydrofolate [RHEA:10064]
Member: methylenetetrahydrofolate reductase (NADH) (EC 1.5.1.54); methylenetetrahydrofolate reductase [NAD(P)H] (EC 1.5.1.20). Genes: HNQ67_000175 (A0A7W8HVY3)
  (6S)-5-methyl-5,6,7,8-tetrahydrofolate + NAD(+) = (6R)-5,10-methylene-5,6,7,8-tetrahydrofolate + NADH + H(+) [RHEA:19821]
Member: methylenetetrahydrofolate dehydrogenase (NADP(+)) (EC 1.5.1.5); methenyltetrahydrofolate cyclohydrolase (EC 3.5.4.9). Genes: folD (HNQ67_000217, A0A7W8HVJ8)
  (6R)-5,10-methylene-5,6,7,8-tetrahydrofolate + NADP(+) = (6R)-5,10-methenyltetrahydrofolate + NADPH [RHEA:22812]
  (6R)-5,10-methenyltetrahydrofolate + H2O = (6R)-10-formyltetrahydrofolate + H(+) [RHEA:23700]
